Fatty Acid Degradation in Bacillus abyssalis DSM 25875
Subsystem of EMBL GEMs Bacillus abyssalis DSM 25875, a genome-scale metabolic model of Bacillus abyssalis DSM 25875. It holds 3 reactions and 9 genes.
The model file names no subsystems; reactions are grouped by the subsystem or pathway that their identifiers have in BiGG, VMH, KEGG or MetaCyc, so a group may be only a fragment of its pathway.

- Crotonoyl-CoA + H+ + NADH => Butanoyl-CoA + NAD+ in the cytosol. Acyl-CoA dehydrogenase (butanoyl-CoA) (EC 1.3.99.2), encoded by WP_078408811.1 or WP_078410840.1 or WP_078414218.1 or WP_078414443.1 or WP_078414444.1.
- H+ + Trans-Hex-2-enoyl-CoA + NADH => Hexanoyl-CoA (n-C6:0CoA) + NAD+ in the cytosol. Acyl-CoA dehydrogenase (hexanoyl-CoA) (EC 1.3.1.44), encoded by WP_078414443.1 or WP_078414444.1.
- ATP + CoA + Tetradecanoate (n-C14:0) => AMP + Diphosphate + Tetradecanoyl-CoA (n-C14:0CoA) in the cytosol. Fatty acid  CoA ligase  tetradecanoate, encoded by WP_078408608.1 or WP_078408812.1 or WP_078408947.1 or WP_078413982.1.